# Folate biosynthesis - Ruminococcus albus
KEGG pathway ral00790
Organism: Ruminococcus albus (Prokaryotes > Bacteria > Clostridia > Ruminococcus)
The steps and any description are KEGG's general ones. This genome's genes are matched to them by orthology.
Class: Metabolism > Metabolism of cofactors and vitamins

PreQ1 biosynthesis, GTP => 7-Aminomethyl-7-deazaguanine (module M00988, complete in this genome):
Step 1: GTP => Formamidopyrimidine nucleoside triphosphate. GTP + H2O <=> Formamidopyrimidine nucleoside triphosphate (R00428, EC 3.5.4.16). Catalysed by GTP cyclohydrolase IA: Rumal_0212; GTP cyclohydrolase I: Rumal_0122.
Step 2: Formamidopyrimidine nucleoside triphosphate => 2,5-Diaminopyrimidine nucleoside triphosphate. Formamidopyrimidine nucleoside triphosphate + H2O <=> 2,5-Diaminopyrimidine nucleoside triphosphate + Formate (R05046, EC 3.5.4.16). Catalysed by GTP cyclohydrolase IA: Rumal_0212; GTP cyclohydrolase I: Rumal_0122.
Step 3: 2,5-Diaminopyrimidine nucleoside triphosphate <=> 2,5-Diamino-6-(5'-triphosphoryl-3',4'-trihydroxy-2'-oxopentyl)-amino-4-oxopyrimidine (R05048, EC 3.5.4.16). Catalysed by GTP cyclohydrolase IA: Rumal_0212; GTP cyclohydrolase I: Rumal_0122.
Step 4: 2,5-Diamino-6-(5'-triphosphoryl-3',4'-trihydroxy-2'-oxopentyl)-amino-4-oxopyrimidine => 7,8-Dihydroneopterin 3'-triphosphate. 7,8-Dihydroneopterin 3'-triphosphate + H2O <=> 2,5-Diamino-6-(5'-triphosphoryl-3',4'-trihydroxy-2'-oxopentyl)-amino-4-oxopyrimidine (R04639, EC 3.5.4.16). Catalysed by GTP cyclohydrolase IA: Rumal_0212; GTP cyclohydrolase I: Rumal_0122.
Step 5: 7,8-Dihydroneopterin 3'-triphosphate => 6-Carboxy-5,6,7,8-tetrahydropterin. 7,8-Dihydroneopterin 3'-triphosphate + H2O <=> 6-Carboxy-5,6,7,8-tetrahydropterin + Acetaldehyde + Triphosphate (R09959, EC 4.1.2.50). Catalysed by 6-pyruvoyltetrahydropterin/6-carboxytetrahydropterin synthase: Rumal_0210.
Step 6: 6-Carboxy-5,6,7,8-tetrahydropterin => 7-Carboxy-7-carbaguanine. 6-Carboxy-5,6,7,8-tetrahydropterin <=> 7-Carboxy-7-carbaguanine + Ammonia (R10002, EC 4.3.99.3). Catalysed by 7-carboxy-7-deazaguanine synthase: Rumal_0211.
Step 7: 7-Carboxy-7-carbaguanine => 7-Cyano-7-carbaguanine. 2 ATP + Ammonia + 7-Carboxy-7-carbaguanine <=> 2 AMP + 2 Diphosphate + 7-Cyano-7-carbaguanine (R09978, EC 6.3.4.20). Catalysed by 7-cyano-7-deazaguanine synthase: Rumal_0213.
Step 8: 7-Cyano-7-carbaguanine => 7-Aminomethyl-7-carbaguanine. 7-Aminomethyl-7-carbaguanine + 2 NADP+ <=> 7-Cyano-7-carbaguanine + 2 NADPH + 2 H+ (R07605, EC 1.7.1.13). Catalysed by 7-cyano-7-deazaguanine reductase: Rumal_0214.

Tetrahydrofolate biosynthesis, GTP => THF (module M00126, partly present):
Step 1: GTP => Formamidopyrimidine nucleoside triphosphate. Reaction R00428 (Rumal_0212, Rumal_0122), as in step 1 of module M00988.
Step 2: Formamidopyrimidine nucleoside triphosphate => 2,5-Diaminopyrimidine nucleoside triphosphate. Reaction R05046 (Rumal_0212, Rumal_0122), as in step 2 of module M00988.
Step 3: 2,5-Diaminopyrimidine nucleoside triphosphate => 2,5-Diamino-6-(5'-triphosphoryl-3',4'-trihydroxy-2'-oxopentyl)-amino-4-oxopyrimidine. Reaction R05048 (Rumal_0212, Rumal_0122), as in step 3 of module M00988.
Step 4: 2,5-Diamino-6-(5'-triphosphoryl-3',4'-trihydroxy-2'-oxopentyl)-amino-4-oxopyrimidine => 7,8-Dihydroneopterin 3'-triphosphate. Reaction R04639 (Rumal_0212, Rumal_0122), as in step 4 of module M00988.
Step 5: 7,8-Dihydroneopterin 3'-triphosphate => Dihydroneopterin phosphate. Reaction R04638. No gene is listed for this step.
Step 6: Dihydroneopterin phosphate => 7,8-Dihydroneopterin. Reaction R04621. No gene is listed for this step.
Step 7: 7,8-Dihydroneopterin => 6-(Hydroxymethyl)-7,8-dihydropterin. 7,8-Dihydroneopterin <=> Glycolaldehyde + 6-(Hydroxymethyl)-7,8-dihydropterin (R03504, EC 4.1.2.25). Catalysed by dihydroneopterin aldolase / 2-amino-4-hydroxy-6-hydroxymethyldihydropteridine diphosphokinase: Rumal_1924.
Step 8: 6-(Hydroxymethyl)-7,8-dihydropterin => 6-Hydroxymethyl-7,8-dihydropterin diphosphate. ATP + 6-(Hydroxymethyl)-7,8-dihydropterin <=> AMP + 6-Hydroxymethyl-7,8-dihydropterin diphosphate (R03503, EC 2.7.6.3). Catalysed by dihydroneopterin aldolase / 2-amino-4-hydroxy-6-hydroxymethyldihydropteridine diphosphokinase: Rumal_1924.
Step 9: From the product of step 7: 6-(Hydroxymethyl)-7,8-dihydropterin => Dihydropteroate. 6-(Hydroxymethyl)-7,8-dihydropterin + 4-Aminobenzoate <=> Dihydropteroate + H2O (R03066, EC 2.5.1.15). Catalysed by dihydropteroate synthase: Rumal_1923.
Step 10: From the product of step 8: 6-Hydroxymethyl-7,8-dihydropterin diphosphate => Dihydropteroate. 6-Hydroxymethyl-7,8-dihydropterin diphosphate + 4-Aminobenzoate <=> Diphosphate + Dihydropteroate (R03067, EC 2.5.1.15). Catalysed by dihydropteroate synthase: Rumal_1923.
Step 11: Dihydropteroate => Dihydrofolate. ATP + Dihydropteroate + L-Glutamate <=> ADP + Orthophosphate + Dihydrofolate (R02237, EC 6.3.2.12, 6.3.2.17). Catalysed by dihydrofolate synthase / folylpolyglutamate synthase: Rumal_1336, Rumal_2417.
Step 12: Dihydrofolate <=> Tetrahydrofolate. Tetrahydrofolate + NAD+ <=> Dihydrofolate + NADH + H+ (R00936, EC 1.5.1.3). Catalysed by dihydrofolate reductase: Rumal_1925. Alternatively: Tetrahydrofolate + NADP+ <=> Dihydrofolate + NADPH + H+ (R00939, EC 1.5.1.3). Catalysed by dihydrofolate reductase: Rumal_1925.

Further reactions:
- GTP => 2,5-Diamino-6-(5-phospho-D-ribosylamino)pyrimidin-4(3H)-one. GTP + 4 H2O <=> Formate + 2,5-Diamino-6-(5-phospho-D-ribosylamino)pyrimidin-4(3H)-one + 2 Orthophosphate (R00425, EC 3.5.4.25). Catalysed by 3,4-dihydroxy 2-butanone 4-phosphate synthase / GTP cyclohydrolase II: Rumal_1620.
- 7,8-Dihydroneopterin 3'-triphosphate => 6-Pyruvoyltetrahydropterin. 7,8-Dihydroneopterin 3'-triphosphate <=> 6-Pyruvoyltetrahydropterin + Triphosphate (R04286, EC 4.2.3.12). Catalysed by 6-pyruvoyltetrahydropterin/6-carboxytetrahydropterin synthase: Rumal_0210.
- 4-(beta-D-Ribofuranosyl)aniline 5'-phosphate + 6-Hydroxymethyl-7,8-dihydropterin diphosphate => N-[(7,8-Dihydropterin-6-yl)methyl]-4-(beta-D-ribofuranosyl)aniline 5'-phosphate. 6-Hydroxymethyl-7,8-dihydropterin diphosphate + 4-(beta-D-Ribofuranosyl)aniline 5'-phosphate <=> N-[(7,8-Dihydropterin-6-yl)methyl]-4-(beta-D-ribofuranosyl)aniline 5'-phosphate + Diphosphate (R10339, EC 2.5.1.105). Catalysed by 7,8-dihydropterin-6-yl-methyl-4-(beta-D-ribofuranosyl)aminobenzene 5'-phosphate synthase: Rumal_1571.
- Dihydrofolate <=> Folate. Dihydrofolate + NAD+ <=> Folate + NADH + H+ (R02235, EC 1.5.1.3). Catalysed by dihydrofolate reductase: Rumal_1925.
- Folate => Tetrahydrofolate. Tetrahydrofolate + 2 NAD+ <=> Folate + 2 NADH + 2 H+ (R00937, EC 1.5.1.3). Catalysed by dihydrofolate reductase: Rumal_1925.
- Tetrahydrofolate <=> THF-L-glutamate. ATP + Tetrahydrofolate + L-Glutamate <=> ADP + Orthophosphate + THF-L-glutamate (R00942, EC 6.3.2.17). Catalysed by dihydrofolate synthase / folylpolyglutamate synthase: Rumal_1336, Rumal_2417.
- Folate => Tetrahydrofolate. Tetrahydrofolate + 2 NADP+ <=> Folate + 2 NADPH + 2 H+ (R00940, EC 1.5.1.3). Catalysed by dihydrofolate reductase: Rumal_1925.
- Dihydrofolate <=> Folate. Dihydrofolate + NADP+ <=> Folate + NADPH + H+ (R02236, EC 1.5.1.3). Catalysed by dihydrofolate reductase: Rumal_1925.
- 7,8-Dihydrobiopterin => Tetrahydrobiopterin. Tetrahydrobiopterin + NADP+ <=> 7,8-Dihydrobiopterin + NADPH + H+ (R11765, EC 1.5.1.3). Catalysed by dihydrofolate reductase: Rumal_1925.
- THF-polyglutamate <=> THF-polyglutamate. ATP + THF-polyglutamate(n) + L-Glutamate <=> ADP + Orthophosphate + THF-polyglutamate(n+1) (R04241, EC 6.3.2.17). Catalysed by dihydrofolate synthase / folylpolyglutamate synthase: Rumal_1336, Rumal_2417.

Compounds on the reference map, across all species:
GTP; Tetrahydrofolate; 5-Phospho-alpha-D-ribose 1-diphosphate; 4-Hydroxybenzoate; Chorismate; Glycolaldehyde; Dihydrobiopterin; Tetrahydrobiopterin; Dihydrofolate; Folate; 4-Aminobenzoate; Sepiapterin; Dihydropteroate; 5,6,7,8-Tetrahydromethanopterin; 6-(Hydroxymethyl)-7,8-dihydropterin; 2,5-Diamino-6-(5-phospho-D-ribosylamino)pyrimidin-4(3H)-one; Pyrimidodiazepine; 7,8-Dihydrobiopterin; THF-polyglutamate; 6-Pyruvoyltetrahydropterin; 6-Lactoyl-5,6,7,8-tetrahydropterin; 6-Hydroxymethyl-7,8-dihydropterin diphosphate; 7,8-Dihydroneopterin; 7,8-Dihydroneopterin 3'-triphosphate; Formamidopyrimidine nucleoside triphosphate; 2,5-Diaminopyrimidine nucleoside triphosphate; Molybdopterin; Dihydroneopterin phosphate; Neopterin; 7,8-Dihydromethanopterin; 2,5-Diamino-6-(5'-triphosphoryl-3',4'-trihydroxy-2'-oxopentyl)-amino-4-oxopyrimidine; Biopterin; THF-L-glutamate; 4-Amino-4-deoxychorismate; 4a-Hydroxytetrahydrobiopterin; 7-Cyano-7-carbaguanine; 7-Aminomethyl-7-carbaguanine; Molybdoenzyme molybdenum cofactor; Precursor Z; Tetrahydrosarcinapterin; Adenylated molybdopterin; Guanylyl molybdenum cofactor; 6-Carboxy-5,6,7,8-tetrahydropterin; 7-Carboxy-7-carbaguanine; L-threo-Tetrahydrobiopterin; 4-(beta-D-Ribofuranosyl)aniline 5'-phosphate; N-[(7,8-Dihydropterin-6-yl)methyl]-4-(beta-D-ribofuranosyl)aniline 5'-phosphate; 7,8-Dihydroneopterin 2'-phosphate; 7,8-Dihydroneopterin 2',3'-cyclic phosphate; 5,6,7,8-Tetrahydromonapterin; 7,8-Dihydromonapterin; 7,8-Dihydroxanthopterin; 7,8-Dihydromonapterin 3'-triphosphate; 4-(beta-D-Ribofuranosyl)phenol 5'-phosphate; (8S)-3',8-Cyclo-7,8-dihydroguanosine 5'-triphosphate; Cytidylyl molybdenum cofactor; Thio-molybdenum cofactor; 6-(1'-Hydroxy-2'-oxopropyl)-tetrahydropterin

Modules complete in this genome:
- PreQ1 biosynthesis, GTP => 7-Aminomethyl-7-deazaguanine (M00988)

Related pathways:
- Purine metabolism; Benzoate degradation; Phenylalanine, tyrosine and tryptophan biosynthesis; One carbon pool by folate; Methane metabolism
